Organism: Lysinibacter cavernae. Proteins placed by automatic annotation (unreviewed entries).

Sub-pathway: S-adenosyl-L-methionine from L-methionine
Step 1 of 1: methionine adenosyltransferase (EC 2.5.1.6). Genes: metK (FHX76_000593, A0A7X5QZ77)
  L-methionine + ATP + H2O = S-adenosyl-L-methionine + phosphate + diphosphate [RHEA:21080]

Pathway: S-adenosyl-L-methionine biosynthesis (amino-acid biosynthesis) in Lysinibacter cavernae.
